EMBL GEMs Donghicola eburneus DSM 29127: Glycolysis / Gluconeogenesis
Organism: Donghicola eburneus DSM 29127
20 reactions and 25 genes.
The model file names no subsystems; reactions are grouped by the subsystem or pathway that their identifiers have in BiGG, VMH, KEGG or MetaCyc, so a group may be only a fragment of its pathway.

- Ethanol + NADP+ ⇌ Acetaldehyde + H+ + NADPH in the cytosol. Alcohol dehydrogenase (ethanol, NADP) (EC 1.1.1.1, 1.1.1.184, 1.1.1.2), encoded by WP_092464907.1.
- D-Glycerate 2-phosphate ⇌ H2O + Phosphoenolpyruvate in the cytosol. Enolase (EC 4.2.1.11), encoded by WP_072706558.1.
- ADP + H+ + Phosphoenolpyruvate → ATP + Pyruvate in the cytosol. Pyruvate kinase (EC 2.7.1.40), encoded by WP_072706587.1 or WP_072708168.1.
- CoA + Pyruvate + 2 Oxidized ferredoxin → Acetyl-CoA + CO2 + H+ + 2 Reduced ferredoxin in the cytosol. Pyruvate-ferredoxin oxidoreductase (EC 1.2.7.1, 1.2.7.11), no gene assigned.
- D-Fructose 1,6-bisphosphate ⇌ Dihydroxyacetone phosphate + Glyceraldehyde 3-phosphate in the cytosol. Fructose-bisphosphate aldolase (EC 4.1.2.13), encoded by WP_072706358.1 or WP_072707742.1.
- Dihydroxyacetone phosphate ⇌ Glyceraldehyde 3-phosphate in the cytosol. Triose-phosphate isomerase (EC 5.3.1.1), encoded by WP_072705358.1 or WP_072707123.1 or WP_092464382.1.
- D-Fructose 6-phosphate ⇌ Dihydroxyacetone + Glyceraldehyde 3-phosphate in the cytosol. Fructose 6-phosphate aldolase (EC 4.1.2), no gene assigned.
- Glyceraldehyde 3-phosphate + NAD+ + Phosphate ⇌ 3-Phospho-D-glyceroyl phosphate + H+ + NADH in the cytosol. Glyceraldehyde-3-phosphate dehydrogenase (EC 1.2.1.59), encoded by WP_072707069.1 or WP_072707070.1 or WP_072707746.1.
- 3-Phospho-D-glyceroyl phosphate + H+ + NADPH → Glyceraldehyde 3-phosphate + NADP+ + Phosphate in the cytosol. Glyceraldehyde-3-phosphate dehydrogenase (NAD(P)+) (phosphorylating) (EC 1.2.1.59), encoded by WP_072707069.1.
- 3-Phospho-D-glycerate + ATP ⇌ 3-Phospho-D-glyceroyl phosphate + ADP in the cytosol. Phosphoglycerate kinase (EC 2.7.2.3), encoded by WP_092464112.1 or WP_092464382.1.
- D-Fructose 1,6-bisphosphate + H2O → D-Fructose 6-phosphate + Phosphate in the cytosol. Fructose-bisphosphatase (EC 3.1.3.11), encoded by WP_072705809.1 or WP_072707752.1 or WP_092464236.1.
- Beta D glucose 6 phosphate ⇌ D-Fructose 6-phosphate in the cytosol. Glucose 6 phosphate isomerase (EC 5.3.1.9), no gene assigned.
- D-Glucose 6-phosphate ⇌ D-Fructose 6-phosphate in the cytosol. Glucose-6-phosphate isomerase (EC 5.3.1.9), encoded by WP_072706429.1.
- NAD+ + Dihydrolipolprotein → H+ + NADH + Lipoylprotein in the cytosol. Glycine-cleavage complex (EC 1.8.1.4), no gene assigned.
- ATP + D-Glucose → ADP + D-Glucose 6-phosphate + H+ in the cytosol. Hexokinase (D-glucose:ATP) (EC 2.7.1.2), encoded by WP_072706740.1 or WP_072709885.1.
- GTP + Oxaloacetate → CO2 + GDP + Phosphoenolpyruvate in the cytosol. PEPCK re (EC 4.1.1.32), encoded by WP_072709748.1.
- D-Glycerate 2-phosphate ⇌ 3-Phospho-D-glycerate in the cytosol. Phosphoglycerate mutase (EC 5.4.2.12), encoded by WP_072707116.1 or WP_072709604.1 or WP_092464925.1.
- Glycogen + Phosphate → D-Glucose 1-phosphate in the cytosol. Glycogen phosphorylase, no gene assigned.
- ATP + D-Glucose 1-phosphate + H+ → ADPglucose + Diphosphate in the cytosol. Glucose-1-phosphate adenylyltransferase (EC 2.7.7.27), encoded by WP_072708709.1.
- ADPglucose → ADP + Glycogen + H+ in the cytosol. Glycogen synthase (ADPGlc) (EC 2.4.1.21), encoded by WP_092465417.1.

Genes: WP_092464907.1, WP_072706558.1, WP_072706358.1, WP_072707742.1, WP_072705809.1, WP_072707752.1, WP_092464236.1, WP_072707069.1, WP_072707070.1, WP_072707746.1, WP_092465417.1, WP_072708709.1, WP_072706740.1, WP_072709885.1, WP_072709748.1, WP_072706429.1, WP_092464112.1, WP_092464382.1, WP_072707116.1, WP_072709604.1, WP_092464925.1, WP_072706587.1, WP_072708168.1, WP_072705358.1, WP_072707123.1